Pathway: Pentose phosphate pathway - Pseudarthrobacter defluvii
KEGG pathway pdel00030
Organism: Pseudarthrobacter defluvii (Prokaryotes > Bacteria > Actinomycetota > Pseudarthrobacter)
Derived from the reference map by orthology, which does not show that the pathway is active here.
Class: Metabolism > Carbohydrate metabolism

The pentose phosphate pathway is a process of glucose turnover that produces NADPH as reducing equivalents and pentoses as essential parts of nucleotides. There are two different phases in the pathway. One is irreversible oxidative phase in which glucose-6P is converted to ribulose-5P by oxidative decarboxylation, and NADPH is generated. The other is reversible non-oxidative phase in which phosphorylated sugars are interconverted to generate xylulose-5P, ribulose-5P, and ribose-5P. Phosphoribosyl pyrophosphate (PRPP) formed from ribose-5P is an activated compound used in the biosynthesis of histidine and purine/pyrimidine nucleotides. This pathway map also shows the Entner-Doudoroff pathway where 6-P-gluconate is dehydrated and then cleaved into pyruvate and glyceraldehyde-3P.

Pentose phosphate pathway (Pentose phosphate cycle) (module M00004, complete in this genome)
Step 1: beta-D-Glucose 6-phosphate => D-Glucono-1,5-lactone 6-phosphate. beta-D-Glucose 6-phosphate + NADP+ <=> D-Glucono-1,5-lactone 6-phosphate + NADPH + H+ (R02736, EC 1.1.1.363, 1.1.1.49). Catalysed by glucose-6-phosphate 1-dehydrogenase: JCQ34_09165, JCQ34_11225. Alternatively: beta-D-Glucose 6-phosphate + NAD+ <=> D-Glucono-1,5-lactone 6-phosphate + NADH + H+ (R10907, EC 1.1.1.363). Catalysed by glucose-6-phosphate 1-dehydrogenase: JCQ34_09165, JCQ34_11225.
Step 2: D-Glucono-1,5-lactone 6-phosphate => 6-Phospho-D-gluconate. D-Glucono-1,5-lactone 6-phosphate + H2O <=> 6-Phospho-D-gluconate (R02035, EC 3.1.1.31). Catalysed by 6-phosphogluconolactonase: pgl (JCQ34_09155).
Step 3: 6-Phospho-D-gluconate => D-Ribulose 5-phosphate. 6-Phospho-D-gluconate + NADP+ <=> D-Ribulose 5-phosphate + CO2 + NADPH + H+ (R01528, EC 1.1.1.44). Catalysed by 6-phosphogluconate dehydrogenase: gnd (JCQ34_00015), gndA (JCQ34_11060). Alternatively: 6-Phospho-D-gluconate + NAD+ <=> D-Ribulose 5-phosphate + CO2 + NADH + H+ (R10221, EC 1.1.1.343). Catalysed by 6-phosphogluconate dehydrogenase: gnd, gndA.
Step 4: D-Ribulose 5-phosphate <=> D-Xylulose 5-phosphate (R01529, EC 5.1.3.1). Catalysed by ribulose-phosphate 3-epimerase: rpe (JCQ34_08110).
Step 5: From the product of step 3: D-Ribulose 5-phosphate <=> D-Ribose 5-phosphate. D-Ribose 5-phosphate <=> D-Ribulose 5-phosphate (R01056, EC 5.3.1.6). Catalysed by ribose 5-phosphate isomerase B: JCQ34_03970, JCQ34_10860.
Step 6: D-Ribose 5-phosphate + D-Xylulose 5-phosphate <=> Sedoheptulose 7-phosphate + D-Glyceraldehyde 3-phosphate. Sedoheptulose 7-phosphate + D-Glyceraldehyde 3-phosphate <=> D-Ribose 5-phosphate + D-Xylulose 5-phosphate (R01641, EC 2.2.1.1). Catalysed by transketolase: JCQ34_09180.
Step 7: Sedoheptulose 7-phosphate + D-Glyceraldehyde 3-phosphate <=> D-Erythrose 4-phosphate + D-Fructose 6-phosphate (R08575, EC 2.2.1.2). Catalysed by transaldolase: tal (JCQ34_09175).
Step 8: D-Erythrose 4-phosphate + D-Xylulose 5-phosphate <=> D-Fructose 6-phosphate + D-Glyceraldehyde 3-phosphate. D-Fructose 6-phosphate + D-Glyceraldehyde 3-phosphate <=> D-Erythrose 4-phosphate + D-Xylulose 5-phosphate (R01067, EC 2.2.1.1). Catalysed by transketolase: JCQ34_09180.
Step 9: D-Fructose 6-phosphate <=> alpha-D-Glucose 6-phosphate. alpha-D-Glucose 6-phosphate <=> D-Fructose 6-phosphate (R13199, EC 5.3.1.9). Catalysed by glucose-6-phosphate isomerase: JCQ34_09170.
Step 10: alpha-D-Glucose 6-phosphate <=> beta-D-Glucose 6-phosphate (R02739, EC 5.3.1.9). Catalysed by glucose-6-phosphate isomerase: JCQ34_09170.

Formaldehyde assimilation, ribulose monophosphate pathway (module M00345, partly present)
Step 1: D-Ribulose 5-phosphate + Formaldehyde <=> D-arabino-Hex-3-ulose 6-phosphate. Reaction R05338. No gene is listed for this step.
Step 2: D-arabino-Hex-3-ulose 6-phosphate <=> D-Fructose 6-phosphate. Reaction R05339. No gene is listed for this step.
Step 3: D-Fructose 6-phosphate => D-Fructose 1,6-bisphosphate. ATP + D-Fructose 6-phosphate <=> ADP + D-Fructose 1,6-bisphosphate (R00756, EC 2.7.1.11). Catalysed by ATP-dependent phosphofructokinase / diphosphate-dependent phosphofructokinase: JCQ34_12080, JCQ34_13695.
Step 4: D-Fructose 1,6-bisphosphate <=> D-Glyceraldehyde 3-phosphate. D-Fructose 1,6-bisphosphate <=> Glycerone phosphate + D-Glyceraldehyde 3-phosphate (R01068, EC 4.1.2.13). Catalysed by fructose-bisphosphate aldolase, class II: fbaA (JCQ34_02475).

Further reactions
* 2-Dehydro-3-deoxy-6-phospho-D-gluconate <=> D-Glyceraldehyde 3-phosphate + Pyruvate (R05605, EC 4.1.2.14). Catalysed by 2-dehydro-3-deoxyphosphogluconate aldolase / (4S)-4-hydroxy-2-oxoglutarate aldolase: JCQ34_01500, JCQ34_08255.
* D-Ribose 5-phosphate <=> 5-Phospho-alpha-D-ribose 1-diphosphate. ATP + D-Ribose 5-phosphate <=> AMP + 5-Phospho-alpha-D-ribose 1-diphosphate (R01049, EC 2.7.6.1). Catalysed by ribose-phosphate pyrophosphokinase: JCQ34_06025.
* 2-Dehydro-3-deoxy-D-gluconate => 2-Dehydro-3-deoxy-6-phospho-D-gluconate. ATP + 2-Dehydro-3-deoxy-D-gluconate <=> ADP + 2-Dehydro-3-deoxy-6-phospho-D-gluconate (R01541, EC 2.7.1.45). Catalysed by 2-dehydro-3-deoxygluconokinase: JCQ34_01505, JCQ34_08260.
* D-Xylulose 5-phosphate => D-Glyceraldehyde 3-phosphate. D-Xylulose 5-phosphate + Orthophosphate <=> Acetyl phosphate + D-Glyceraldehyde 3-phosphate + H2O (R01621, EC 4.1.2.9). Catalysed by xylulose-5-phosphate/fructose-6-phosphate phosphoketolase: JCQ34_00995, JCQ34_19835.
* D-Fructose 6-phosphate <=> D-Fructose 1,6-bisphosphate. Diphosphate + D-Fructose 6-phosphate <=> Orthophosphate + D-Fructose 1,6-bisphosphate (R00764, EC 2.7.1.90). Catalysed by ATP-dependent phosphofructokinase / diphosphate-dependent phosphofructokinase: JCQ34_12080, JCQ34_13695.
* D-Fructose 1,6-bisphosphate => D-Fructose 6-phosphate. D-Fructose 1,6-bisphosphate + H2O <=> D-Fructose 6-phosphate + Orthophosphate (R00762, EC 3.1.3.11). Catalysed by fructose-1,6-bisphosphatase II: glpX (JCQ34_05855).
* alpha-D-Glucose 6-phosphate <=> beta-D-Fructose 6-phosphate (R02740, EC 5.3.1.9). Catalysed by glucose-6-phosphate isomerase: JCQ34_09170.
* D-Gluconic acid => 6-Phospho-D-gluconate. ATP + D-Gluconic acid <=> ADP + 6-Phospho-D-gluconate (R01737, EC 2.7.1.12). Catalysed by gluconokinase: JCQ34_05290.
* D-Glucono-1,5-lactone => D-Gluconic acid. D-Glucono-1,5-lactone + H2O <=> D-Gluconic acid (R01519, EC 3.1.1.17). Catalysed by gluconolactonase: JCQ34_08825.
* D-Ribose <=> D-Ribose 5-phosphate. ATP + D-Ribose <=> ADP + D-Ribose 5-phosphate (R01051, EC 2.7.1.15). Catalysed by ribokinase: JCQ34_00630, JCQ34_04955.
* alpha-D-Ribose 1-phosphate <=> D-Ribose 5-phosphate (R01057, EC 5.4.2.2). Catalysed by phosphoglucomutase: JCQ34_00875.
* 2-Deoxy-D-ribose 5-phosphate <=> D-Glyceraldehyde 3-phosphate. 2-Deoxy-D-ribose 5-phosphate <=> D-Glyceraldehyde 3-phosphate + Acetaldehyde (R01066, EC 4.1.2.4). Catalysed by deoxyribose-phosphate aldolase: deoC (JCQ34_06090).
* Deoxyribose <=> 2-Deoxy-D-ribose 5-phosphate. 2-Deoxy-D-ribose 5-phosphate + ADP <=> Deoxyribose + ATP (R02750, EC 2.7.1.15). Catalysed by ribokinase: JCQ34_00630, JCQ34_04955.

Other genes on the map
* JCQ34_08720: glucose 1-dehydrogenase [K22969; EC 1.1.1.47]

Compounds on the reference map, across all species
Pyruvate; D-Glucose; D-Fructose 6-phosphate; D-Ribose 5-phosphate; D-Glyceraldehyde 3-phosphate; 5-Phospho-alpha-D-ribose 1-diphosphate; D-Ribose; 3-Phospho-D-glycerate; D-Glucono-1,5-lactone; D-Ribulose 5-phosphate; 2-Dehydro-3-deoxy-D-gluconate; beta-D-Glucose; D-Xylulose 5-phosphate; D-Gluconic acid; D-Glycerate; D-Erythrose 4-phosphate; 6-Phospho-D-gluconate; D-Fructose 1,6-bisphosphate; D-Glyceraldehyde; alpha-D-Ribose 1-phosphate; 2-Phospho-D-glycerate; alpha-D-Glucose 6-phosphate; 2-Deoxy-D-ribose 1-phosphate; 2-Deoxy-D-ribose 5-phosphate; D-Ribose 1,5-bisphosphate; beta-D-Glucose 6-phosphate; D-Ribulose 1,5-bisphosphate; 6-Phospho-2-dehydro-D-gluconate; D-Glucono-1,5-lactone 6-phosphate; Deoxyribose; Sedoheptulose; 2-Amino-2-deoxy-D-gluconate; 2-Dehydro-3-deoxy-6-phospho-D-gluconate; Sedoheptulose 7-phosphate; D-arabino-Hex-3-ulose 6-phosphate; 2-Keto-D-gluconic acid; D-Glucosaminate-6-phosphate

Modules complete in this genome
* Glucuronate degradation, glucuronate => pyruvate + glyceraldehyde-3P (M00061)
* Pentose phosphate pathway (Pentose phosphate cycle) (M00004)
* PRPP biosynthesis, ribose-5P => PRPP (M00005)
* Pentose phosphate pathway, oxidative phase, glucose-6P => ribulose-5P (M00006)
* Pentose phosphate pathway, non-oxidative phase, fructose-6P => ribose-5P (M00007)

Related pathways
* Glycolysis / Gluconeogenesis; Pentose and glucuronate interconversions; Galactose metabolism; Purine metabolism; Pyrimidine metabolism; Histidine metabolism; Glyoxylate and dicarboxylate metabolism; Vitamin B6 metabolism
